Thiamine metabolism - Klebsiella quasipneumoniae
KEGG pathway kqu00730
Organism: Klebsiella quasipneumoniae (Prokaryotes > Bacteria > Enterobacteria > Klebsiella)
Projected from a reference pathway through KEGG orthologs, so not all of it need apply to this organism.
Class: Metabolism > Metabolism of cofactors and vitamins

Thiamine biosynthesis, prokaryotes, AIR (+ DXP/tyrosine) => TMP/TPP (module M00127, complete in this genome):
Step 1: Sulfur-carrier protein => Adenylyl-[sulfur-carrier protein]. Sulfur-carrier protein + ATP <=> Adenylyl-[sulfur-carrier protein] + Diphosphate (R07459, EC 2.7.7.73). Catalysed by sulfur carrier protein ThiS adenylyltransferase: AVR78_05730.
Step 2: Adenylyl-[sulfur-carrier protein] => Thiocarboxy-[sulfur-carrier protein]. [Enzyme]-S-sulfanylcysteine + Adenylyl-[sulfur-carrier protein] + Reduced acceptor <=> AMP + Thiocarboxy-[sulfur-carrier protein] + [Enzyme]-cysteine + Acceptor (R07461, EC 2.8.1.4). Catalysed by tRNA uracil 4-sulfurtransferase: AVR78_10245.
Step 3: New starting compound: L-Tyrosine => Iminoglycine. L-Tyrosine + S-Adenosyl-L-methionine + Reduced acceptor <=> Iminoglycine + 4-Cresol + 5'-Deoxyadenosine + L-Methionine + Acceptor (R10246, EC 4.1.99.19). Catalysed by 2-iminoacetate synthase: AVR78_05715.
Step 4: 1-Deoxy-D-xylulose 5-phosphate + Iminoglycine + Thiocarboxy-[sulfur-carrier protein] => 2-[(2R,5Z)-2-Carboxy-4-methylthiazol-5(2H)-ylidene]ethyl phosphate. 1-Deoxy-D-xylulose 5-phosphate + Iminoglycine + Thiocarboxy-[sulfur-carrier protein] <=> 2-[(2R,5Z)-2-Carboxy-4-methylthiazol-5(2H)-ylidene]ethyl phosphate + Sulfur-carrier protein + 2 H2O (R10247, EC 2.8.1.10). Catalysed by thiazole synthase: AVR78_05720.
Step 5: 2-[(2R,5Z)-2-Carboxy-4-methylthiazol-5(2H)-ylidene]ethyl phosphate => 2-(2-Carboxy-4-methylthiazol-5-yl)ethyl phosphate. Reaction R09977. No gene is listed for this step.
Step 6: New starting compound: Aminoimidazole ribotide => 4-Amino-2-methyl-5-(phosphooxymethyl)pyrimidine. Aminoimidazole ribotide + S-Adenosyl-L-methionine <=> 4-Amino-2-methyl-5-(phosphooxymethyl)pyrimidine + 5'-Deoxyadenosine + L-Methionine + Formate + CO (R03472, EC 4.1.99.17). Catalysed by phosphomethylpyrimidine synthase: AVR78_05740.
Step 7: 4-Amino-2-methyl-5-(phosphooxymethyl)pyrimidine => 4-Amino-5-hydroxymethyl-2-methylpyrimidine diphosphate. ATP + 4-Amino-2-methyl-5-(phosphooxymethyl)pyrimidine <=> ADP + 4-Amino-5-hydroxymethyl-2-methylpyrimidine diphosphate (R04509, EC 2.7.4.7). Catalysed by hydroxymethylpyrimidine/phosphomethylpyrimidine kinase: AVR78_21985.
Step 8: 4-Amino-5-hydroxymethyl-2-methylpyrimidine diphosphate + 2-(2-Carboxy-4-methylthiazol-5-yl)ethyl phosphate => Thiamin monophosphate. 4-Amino-5-hydroxymethyl-2-methylpyrimidine diphosphate + 2-(2-Carboxy-4-methylthiazol-5-yl)ethyl phosphate <=> Thiamin monophosphate + Diphosphate + CO2 (R10712, EC 2.5.1.3). Catalysed by thiamine-phosphate pyrophosphorylase: AVR78_05735.
Step 9: Thiamin monophosphate => Thiamin diphosphate. ATP + Thiamin monophosphate <=> ADP + Thiamin diphosphate (R00617, EC 2.7.4.16). Catalysed by thiamine-monophosphate kinase: AVR78_10215.

Thiamine salvage pathway, HMP/HET => TMP (module M00899, complete in this genome):
Step 1: 5-(2-Hydroxyethyl)-4-methylthiazole => 4-Methyl-5-(2-phosphooxyethyl)thiazole. ATP + 5-(2-Hydroxyethyl)-4-methylthiazole <=> ADP + 4-Methyl-5-(2-phosphooxyethyl)thiazole (R04448, EC 2.7.1.50). Catalysed by hydroxyethylthiazole kinase: AVR78_21990.
Step 2: New starting compound: 4-Amino-5-hydroxymethyl-2-methylpyrimidine => 4-Amino-2-methyl-5-(phosphooxymethyl)pyrimidine. ATP + 4-Amino-5-hydroxymethyl-2-methylpyrimidine <=> ADP + 4-Amino-2-methyl-5-(phosphooxymethyl)pyrimidine (R03471, EC 2.7.1.49). Catalysed by hydroxymethylpyrimidine/phosphomethylpyrimidine kinase: AVR78_21985.
Step 3: 4-Amino-2-methyl-5-(phosphooxymethyl)pyrimidine => 4-Amino-5-hydroxymethyl-2-methylpyrimidine diphosphate. Reaction R04509 (AVR78_21985), as in step 7 of module M00127.
Step 4: 4-Amino-5-hydroxymethyl-2-methylpyrimidine diphosphate + 4-Methyl-5-(2-phosphooxyethyl)thiazole => Thiamin monophosphate. 4-Amino-5-hydroxymethyl-2-methylpyrimidine diphosphate + 4-Methyl-5-(2-phosphooxyethyl)thiazole <=> Diphosphate + Thiamin monophosphate (R03223, EC 2.5.1.3). Catalysed by thiamine-phosphate pyrophosphorylase: AVR78_05735.

Further reactions:
Thiamin monophosphate => Thiamine. Thiamin monophosphate + H2O <=> Thiamine + Orthophosphate (R02135, EC 3.1.3.1, 3.1.3.100). Catalysed by alkaline phosphatase: AVR78_09995; ribosome biogenesis GTPase / thiamine phosphate phosphatase: AVR78_06695.
Thiamin diphosphate => Thiamin monophosphate. Thiamin diphosphate + H2O <=> Thiamin monophosphate + Orthophosphate (R00615, EC 3.6.1.-). Catalysed by ribosome biogenesis GTPase / thiamine phosphate phosphatase: AVR78_06695.
Thiamin diphosphate => Thiamin triphosphate. Thiamin diphosphate + ADP <=> Thiamin triphosphate + AMP (R11319, EC 2.7.4.3). Catalysed by adenylate kinase: AVR78_10665.
Thiamine => 4-Amino-5-hydroxymethyl-2-methylpyrimidine + 5-(2-Hydroxyethyl)-4-methylthiazole. Thiamine + H2O <=> 4-Amino-5-hydroxymethyl-2-methylpyrimidine + 5-(2-Hydroxyethyl)-4-methylthiazole + H+ (R02133, EC 3.5.99.2). Catalysed by thiaminase (transcriptional activator TenA): AVR78_18020.
Thiamine => Thiamin monophosphate. ATP + Thiamine <=> ADP + Thiamin monophosphate (R02134, EC 2.7.1.89). Catalysed by thiamine kinase: AVR78_14560.
4-Amino-5-aminomethyl-2-methylpyrimidine => 4-Amino-5-hydroxymethyl-2-methylpyrimidine. 4-Amino-5-aminomethyl-2-methylpyrimidine + H2O <=> 4-Amino-5-hydroxymethyl-2-methylpyrimidine + Ammonia (R09993, EC 3.5.99.2). Catalysed by thiaminase (transcriptional activator TenA): AVR78_18020.
D-Glyceraldehyde 3-phosphate + Pyruvate => 1-Deoxy-D-xylulose 5-phosphate. Pyruvate + D-Glyceraldehyde 3-phosphate <=> 1-Deoxy-D-xylulose 5-phosphate + CO2 (R05636, EC 2.2.1.7). Catalysed by 1-deoxy-D-xylulose-5-phosphate synthase: AVR78_10230.
[Enzyme]-cysteine + L-Cysteine => [Enzyme]-S-sulfanylcysteine. [Enzyme]-cysteine + L-Cysteine <=> [Enzyme]-S-sulfanylcysteine + L-Alanine (R07460, EC 2.8.1.7). Catalysed by cysteine desulfurase: AVR78_23905, AVR78_21555.

Modules complete in this genome:
Thiamine biosynthesis, prokaryotes, AIR (+ DXP/tyrosine) => TMP/TPP (M00127)
Thiamine salvage pathway, HMP/HET => TMP (M00899)
